ppGpp biosynthesis in Halopteris paniculata
Subsystem of phaeogem Halopteris paniculata, a genome-scale metabolic model of Halopteris paniculata. It holds 5 reactions and 25 genes.

1. nucleoside diphosphate kinase (GDPKIN-RXN)
   ATP + GDP -> ADP + GTP  (cytosol)
   Genes: (H_paniculata_contig5064_12334_1) or (H_paniculata_contig8005_16032_1) or (H_paniculata_contig3472_9259_1) or (H_paniculata_contig8831_16740_1) or (H_paniculata_contig8133_16150_1) or (H_paniculata_contig12363_1487_1) or (H_paniculata_contig9191_16994_1) or (H_paniculata_contig4839_11952_1) or (H_paniculata_contig1086_547_1) or (H_paniculata_contig11850_1191_1) or (H_paniculata_contig3382_9038_1) or (H_paniculata_contig2521_6862_1) or (H_paniculata_contig27414_7503_1) or (H_paniculata_contig5017_12263_1) or (H_paniculata_contig3450_9204_1) or (H_paniculata_contig1086_547_1 and H_paniculata_contig5064_12334_1) or (H_paniculata_contig12363_1487_1 and H_paniculata_contig2521_6862_1) or (H_paniculata_contig593_13562_1) or (H_paniculata_contig18435_4532_1) or (H_paniculata_contig2870_7825_1)

2. GDP diphosphokinase (GDPPYPHOSKIN-RXN)
   ATP + GDP -> AMP + ppGpp + H+  (cytosol)
   Genes: (H_paniculata_contig8507_16486_1) or (H_paniculata_contig3291_8827_1) or (H_paniculata_contig1248_1553_1) or (H_paniculata_contig8806_16718_1) or (H_paniculata_contig3291_8827_1 and H_paniculata_contig8806_16718_1) or (H_paniculata_contig29543_8036_1) or (H_paniculata_contig10075_57_1)

3. guanosine-3',5'-bis(diphosphate) 3'-diphosphatase (PPGPPSYN-RXN)
   ppGpp + H2O -> diphosphate + GDP  (cytosol)
   Genes: (H_paniculata_contig785_15874_1) or (H_paniculata_contig1248_1553_1) or (H_paniculata_contig8806_16718_1) or (H_paniculata_contig3291_8827_1)

4. ATP:GTP 3'-pyrophosphotransferase (GTPPYPHOSKIN-RXN)
   ATP + GTP -> pppGpp + AMP + H+  (cytosol)
   Genes: (H_paniculata_contig29543_8036_1) or (H_paniculata_contig1248_1553_1) or (H_paniculata_contig3291_8827_1) or (H_paniculata_contig8507_16486_1) or (H_paniculata_contig8806_16718_1) or (H_paniculata_contig3291_8827_1 and H_paniculata_contig8806_16718_1) or (H_paniculata_contig10075_57_1)

5. guanosine-3',5'-bis(diphosphate) 3'-diphosphatase (RXN0-6427)
   pppGpp + H2O -> GTP + diphosphate  (cytosol)
   Genes: (H_paniculata_contig785_15874_1) or (H_paniculata_contig1248_1553_1) or (H_paniculata_contig8806_16718_1) or (H_paniculata_contig3291_8827_1)

Genes: H_paniculata_contig5064_12334_1, H_paniculata_contig8005_16032_1, H_paniculata_contig3472_9259_1, H_paniculata_contig8831_16740_1, H_paniculata_contig8133_16150_1, H_paniculata_contig12363_1487_1, H_paniculata_contig9191_16994_1, H_paniculata_contig4839_11952_1, H_paniculata_contig1086_547_1, H_paniculata_contig11850_1191_1, H_paniculata_contig3382_9038_1, H_paniculata_contig2521_6862_1, H_paniculata_contig27414_7503_1, H_paniculata_contig5017_12263_1, H_paniculata_contig3450_9204_1, H_paniculata_contig593_13562_1, H_paniculata_contig18435_4532_1, H_paniculata_contig2870_7825_1, H_paniculata_contig8507_16486_1, H_paniculata_contig3291_8827_1, H_paniculata_contig1248_1553_1, H_paniculata_contig8806_16718_1, H_paniculata_contig29543_8036_1, H_paniculata_contig10075_57_1, H_paniculata_contig785_15874_1